Vitamin B6 metabolism in unclassified Clostridiales 3 (metagenomic species pangenome msp_1712)
Subsystem of Gut microbiome atlas model msp_1712, a genome-scale metabolic model of unclassified Clostridiales 3 (metagenomic species pangenome msp_1712). It holds 4 reactions.
The model file names no subsystems; reactions are grouped by the subsystem or pathway that their identifiers have in BiGG, VMH, KEGG or MetaCyc, so a group may be only a fragment of its pathway.

1. ATP:pyridoxal 5'-phosphotransferase (rxn00124), EC 2.7.1.35
   ATP + Pyridoxal -> ADP + Pyridoxal phosphate  (cytosol)

2. ATP:pyridoxal 5'-phosphotransferase (rxn01396), EC 2.7.1.35
   ATP + Pyridoxol -> ADP + Pyridoxine phosphate  (cytosol)

3. ATP:pyridoxal 5'-phosphotransferase (rxn01807), EC 2.7.1.35
   ATP + PM -> ADP + Pyridoxamine phosphate  (cytosol)

4. O-Phospho-4-hydroxy-L-threonine:2-oxoglutarate aminotransferase (rxn03445), EC 2.6.1.52
   2-Oxoglutarate + 4-(Phosphonooxy)-threonine <-> L-Glutamate + 2-Oxo-3-hydroxy-4-phosphobutanoate  (cytosol)